MapMan bin: Carbohydrate metabolism > starch metabolism > biosynthesis > starch synthase activities > starch synthase (SSIII)
Species: Oryza alta
Database: MapMan bin assignment (PLAZA 5.0)
Identifier: 3.2.2.4.3
Parent bin: Carbohydrate metabolism > starch metabolism > biosynthesis > starch synthase activities

Genes assigned to this bin (4):
GWHGAZTO047039, GWHGAZTO045567, GWHGAZTO031545, GWHGAZTO093821
